A KEGG organism pathway
Organism: Candidatus Kinetoplastidibacterium kentomonadis (Prokaryotes > Bacteria > Betaproteobacteria > Kinetoplastidibacterium)
Genes are placed on KEGG's reference pathway by orthology. The organism may not use every step.

[Reactions]
* D-Glucose 1-phosphate => UDP-glucose. UTP + D-Glucose 1-phosphate <=> Diphosphate + UDP-glucose (R00289, EC 2.7.7.9). Catalysed by UTP--glucose-1-phosphate uridylyltransferase: gtaB (CKSOR_00519).
* D-Glucose 1-phosphate <=> D-Glucose 6-phosphate (R08639, EC 5.4.2.2). Catalysed by phosphomannomutase / phosphoglucomutase: algC (CKSOR_00093).

This pathway is Starch and sucrose metabolism - Candidatus Kinetoplastidibacterium kentomonadis.
KEGG pathway kso00500
Class: Metabolism > Carbohydrate metabolism
